# Ribosome - Sorex araneus (European shrew)
KEGG pathway sara03010
Organism: Sorex araneus (European shrew) (Eukaryotes > Animals > Mammals > Eulipotyphla)
Genes are placed on KEGG's reference pathway by orthology. The organism may not use every step.
Class: Genetic Information Processing > Translation

## Genes
- MRPL1 (101554764): large subunit ribosomal protein L1 [K02863]
- MRPL10 (101543822): large subunit ribosomal protein L10 [K02864]
- 101539331: large subunit ribosomal protein L10Ae [K02865]
- RPL10A (101552490): large subunit ribosomal protein L10Ae [K02865]
- RPL10 (101539056): large subunit ribosomal protein L10e [K02866]
- RPL10L (101542145): large subunit ribosomal protein L10e [K02866]
- 105942981: large subunit ribosomal protein L10e [K02866]
- MRPL11 (101542530): large subunit ribosomal protein L11 [K02867]
- RPL11 (101545466): large subunit ribosomal protein L11e [K02868]
- 101549214: large subunit ribosomal protein L12e [K02870]
- RPL12 (101553089): large subunit ribosomal protein L12e [K02870]
- MRPL13 (101546280): large subunit ribosomal protein L13 [K02871]
- RPL13A (101545358): large subunit ribosomal protein L13Ae [K02872]
- 105943020: large subunit ribosomal protein L13Ae [K02872]
- RPL13 (101536889): large subunit ribosomal protein L13e [K02873]
- 101557879: large subunit ribosomal protein L14 [K02874]
- MRPL14 (101558858): large subunit ribosomal protein L14 [K02874]
- RPL14 (101539011): large subunit ribosomal protein L14e [K02875]
- 101542576: large subunit ribosomal protein L15 [K02876]
- MRPL15 (101544316): large subunit ribosomal protein L15 [K02876]
- RPL15 (101548644): large subunit ribosomal protein L15e [K02877]
- MRPL16 (101550809): large subunit ribosomal protein L16 [K02878]
- MRPL17 (101542009): large subunit ribosomal protein L17 [K02879]
- RPL17 (101549754): large subunit ribosomal protein L17e [K02880]
- 101549727: large subunit ribosomal protein L18 [K02881]
- MRPL18 (101559193): large subunit ribosomal protein L18 [K02881]
- RPL18A (101541469): large subunit ribosomal protein L18Ae [K02882]
- RPL18 (101558111): large subunit ribosomal protein L18e [K02883]
- MRPL19 (101539077): large subunit ribosomal protein L19 [K02884]
- 101543982: large subunit ribosomal protein L19e [K02885]
- RPL19 (101546972): large subunit ribosomal protein L19e [K02885]
- MRPL2 (101555367): large subunit ribosomal protein L2 [K02886]
- 101558417: large subunit ribosomal protein L2 [K02886]
- MRPL20 (101554208): large subunit ribosomal protein L20 [K02887]
- MRPL21 (101556658): large subunit ribosomal protein L21 [K02888]
- RPL21 (101539932): 60S ribosomal protein L21 [K02889]
- MRPL22 (101552641): large subunit ribosomal protein L22 [K02890]
- RPL22 (101544340): large subunit ribosomal protein L22e [K02891]
- RPL22L1 (101552668): large subunit ribosomal protein L22e [K02891]
- MRPL23 (101542919): large subunit ribosomal protein L23 [K02892]
- 101545716: large subunit ribosomal protein L23Ae [K02893]
- RPL23A (101552166): large subunit ribosomal protein L23Ae [K02893]
- RPL23 (101537197): large subunit ribosomal protein L23e [K02894]
- MRPL24 (101544559): large subunit ribosomal protein L24 [K02895]
- RSL24D1 (101540529): large subunit ribosomal protein L24e [K02896]
- 101545831: large subunit ribosomal protein L24e [K02896]
- RPL24 (101549812): large subunit ribosomal protein L24e [K02896]
- 101552987: 60S ribosomal protein L26-like [K02898]
- RPL26L1 (101554487): LOW QUALITY PROTEIN: 60S ribosomal protein L26-like 1 [K02898]
- 101556258: 60S ribosomal protein L26-like [K02898]
- MRPL27 (101547152): large subunit ribosomal protein L27 [K02899]
- RPL27A (101557628): large subunit ribosomal protein L27Ae [K02900]
- 101557890: large subunit ribosomal protein L27Ae [K02900]
- RPL27 (101537916): large subunit ribosomal protein L27e [K02901]
- MRPL28 (101551368): large subunit ribosomal protein L28 [K02902]
- RPL28 (101556200): large subunit ribosomal protein L28e [K02903]
- MRPL3 (101541937): large subunit ribosomal protein L3 [K02906]
- MRPL30 (101544985): large subunit ribosomal protein L30 [K02907]
- 101554018: 60S ribosomal protein L30-like [K02908]
- 101543323: large subunit ribosomal protein L31e [K02910]
- RPL31 (101549220): large subunit ribosomal protein L31e [K02910]
- RPL32 (101546222): large subunit ribosomal protein L32e [K02912]
- MRPL34 (105943285): large subunit ribosomal protein L34 [K02914]
- RPL34 (101548329): large subunit ribosomal protein L34e [K02915]
- MRPL35 (101549652): large subunit ribosomal protein L35 [K02916]
- RPL35A (101558376): large subunit ribosomal protein L35Ae [K02917]
- RPL35 (101547697): large subunit ribosomal protein L35e [K02918]
- RPL36 (101550895): large subunit ribosomal protein L36e [K02920]
- 101555048: putative 60S ribosomal protein L37a [K02921]
- RPL37 (101551470): large subunit ribosomal protein L37e [K02922]
- RPL38 (101552785): large subunit ribosomal protein L38e [K02923]
- 101553325: large subunit ribosomal protein L38e [K02923]
- 101541007: large subunit ribosomal protein L39e [K02924]
- RPL39 (105943222): large subunit ribosomal protein L39e [K02924]
- RPL3 (101538101): large subunit ribosomal protein L3e [K02925]
- RPL3L (101544671): large subunit ribosomal protein L3e [K02925]
- 101547390: large subunit ribosomal protein L3e [K02925]
- MRPL4 (101548782): large subunit ribosomal protein L4 [K02926]
- UBC (101536941): polyubiquitin-C [K02927]
- UBA52 (101539364): ubiquitin-60S ribosomal protein L40 [K02927]
- RPL4 (101551256): large subunit ribosomal protein L4e [K02930]
- RPL5 (101555429): large subunit ribosomal protein L5e [K02932]
- RPL6 (101538104): large subunit ribosomal protein L6e [K02934]
- RPL7A (101547074): 60S ribosomal protein L7a [K02936]
- 101550580: LOW QUALITY PROTEIN: 60S ribosomal protein L7a-like [K02936]
- 101555984: 60S ribosomal protein L7 [K02937]
- RPL8 (101556923): large subunit ribosomal protein L8e [K02938]
- RPL9 (101547495): large subunit ribosomal protein L9e [K02940]
- 101557082: large subunit ribosomal protein L9e [K02940]
- RPLP0 (101542241): large subunit ribosomal protein LP0 [K02941]
- RPLP1 (101558878): large subunit ribosomal protein LP1 [K02942]
- RPLP2 (101547026): large subunit ribosomal protein LP2 [K02943]
- MRPS10 (101552978): small subunit ribosomal protein S10 [K02946]
- RPS10 (101558993): small subunit ribosomal protein S10e [K02947]
- MRPS11 (101549313): small subunit ribosomal protein S11 [K02948]
- RPS11 (101546151): small subunit ribosomal protein S11e [K02949]
- 101545268: small subunit ribosomal protein S12 [K02950]
- MRPS12 (101549669): small subunit ribosomal protein S12 [K02950]
- RPS12 (101550420): small subunit ribosomal protein S12e [K02951]
- 101546565: LOW QUALITY PROTEIN: 40S ribosomal protein S13-like [K02953]
- MRPS14 (101556183): small subunit ribosomal protein S14 [K02954]
- RPS14 (101546338): small subunit ribosomal protein S14e [K02955]
- MRPS15 (101555032): small subunit ribosomal protein S15 [K02956]
- RPS15A (101558755): small subunit ribosomal protein S15Ae [K02957]
- RPS15 (101559337): small subunit ribosomal protein S15e [K02958]
- MRPS16 (101543595): small subunit ribosomal protein S16 [K02959]
- RPS16 (101551862): small subunit ribosomal protein S16e [K02960]
- MRPS17 (101552398): small subunit ribosomal protein S17 [K02961]
- RPS17 (101545972): small subunit ribosomal protein S17e [K02962]
- MRPS18C (101550525): small subunit ribosomal protein S18 [K02963]
- MRPS18A (101558588): small subunit ribosomal protein S18 [K02963]
- RPS18 (101541378): small subunit ribosomal protein S18e [K02964]
- RPS19 (101550033): small subunit ribosomal protein S19e [K02966]
- MRPS2 (101553967): small subunit ribosomal protein S2 [K02967]
- 101546965: 40S ribosomal protein S20-like [K02969]
- 101557006: LOW QUALITY PROTEIN: 40S ribosomal protein S20-like [K02969]
- MRPS21 (101550186): small subunit ribosomal protein S21 [K02970]
- 101549738: small subunit ribosomal protein S21e [K02971]
- RPS21 (101551259): small subunit ribosomal protein S21e [K02971]
- RPS23 (101549479): small subunit ribosomal protein S23e [K02973]
- RPS24 (101539881): small subunit ribosomal protein S24e [K02974]
- 101543900: small subunit ribosomal protein S26e [K02976]
- RPS26 (101548807): small subunit ribosomal protein S26e [K02976]
- RPS27A (101538261): ubiquitin-40S ribosomal protein S27a [K02977]
- 101552443: ubiquitin-like [K02977]
- 101558944: ubiquitin-40S ribosomal protein S27a-like [K02977]
- 101548551: 40S ribosomal protein S27-like [K02978]
- 101551138: 40S ribosomal protein S27 [K02978]
- RPS2 (101544405): small subunit ribosomal protein S2e [K02981]
- FAU (101557563): ubiquitin-like protein fubi and ribosomal protein S30 [K02983]
- RPS3A (101544777): small subunit ribosomal protein S3Ae [K02984]
- RPS3 (101545626): small subunit ribosomal protein S3e [K02985]
- RPS4X (101554361): small subunit ribosomal protein S4e [K02987]
- 101557956: small subunit ribosomal protein S4e [K02987]
- MRPS5 (101545852): small subunit ribosomal protein S5 [K02988]
- RPS5 (101552841): small subunit ribosomal protein S5e [K02989]
- 101551194: small subunit ribosomal protein S6 [K02990]
- MRPS6 (101557023): small subunit ribosomal protein S6 [K02990]
- RPS6 (101537069): 40S ribosomal protein S6 [K02991]
- MRPS7 (101544453): small subunit ribosomal protein S7 [K02992]
- RPS7 (101545486): small subunit ribosomal protein S7e [K02993]
- RPS8 (101559278): small subunit ribosomal protein S8e [K02995]
- MRPS9 (101552664): small subunit ribosomal protein S9 [K02996]
- RPS9 (101559255): small subunit ribosomal protein S9e [K02997]
- RPSA (101540053): 40S ribosomal protein SA isoform X2 [K02998]
- 101542658: 40S ribosomal protein SA-like [K02998]
- RACK1 (101557731): guanine nucleotide-binding protein subunit beta-2-like 1 [K14753]
- MRPL58 (101540147): peptidyl-tRNA hydrolase ICT1 (large subunit ribosomal protein L58) [K15033; EC 3.1.1.29]
- MRPS18B (101554695): small subunit ribosomal protein S18b, mitochondrial [K16174]
- MRPS22 (101551008): small subunit ribosomal protein S22 [K17401]
- MRPS23 (101556072): small subunit ribosomal protein S23 [K17402]
- MRPS24 (101537636): small subunit ribosomal protein S24 [K17403]
- MRPS25 (101555028): small subunit ribosomal protein S25 [K17404]
- GNRH2 (101544793): small subunit ribosomal protein S26 [K17405]
- MRPS27 (101544517): small subunit ribosomal protein S27 [K17406]
- MRPS28 (101540708): small subunit ribosomal protein S28 [K17407]
- DAP3 (101537146): small subunit ribosomal protein S29 [K17408]
- MRPS30 (101545745): small subunit ribosomal protein S30 [K17409]
- MRPS31 (101556750): small subunit ribosomal protein S31 [K17410]
- MRPS33 (101550414): small subunit ribosomal protein S33 [K17411]
- MRPS35 (101555019): small subunit ribosomal protein S35 [K17413]
- KGD4 (101542494): small subunit ribosomal protein S36 [K17414]
- MRPL37 (101553776): large subunit ribosomal protein L37 [K17418]
- MRPL38 (101542964): large subunit ribosomal protein L38 [K17419]
- MRPL39 (101543350): large subunit ribosomal protein L39 [K17420]
- MRPL41 (101546989): large subunit ribosomal protein L41 [K17422]
- MRPL42 (101556323): large subunit ribosomal protein L42 [K17423]
- MRPL43 (101537052): large subunit ribosomal protein L43 [K17424]
- MRPL44 (101556108): large subunit ribosomal protein L44 [K17425; EC 3.1.26.-]
- MRPL46 (101549579): large subunit ribosomal protein L46 [K17427]
- 101549174: large subunit ribosomal protein L47 [K17428]
- MRPL47 (101551193): large subunit ribosomal protein L47 [K17428]
- MRPL48 (101538756): large subunit ribosomal protein L48 [K17429]
- MRPL49 (101557831): large subunit ribosomal protein L49 [K17430]
- MRPL50 (105943065): large subunit ribosomal protein L50 [K17431]
- MRPL51 (101544520): large subunit ribosomal protein L51 [K17432]
- MRPL52 (101538632): large subunit ribosomal protein L52 [K17433]
- MRPL54 (101543234): large subunit ribosomal protein L54 [K17435]
- MRPL55 (101548054): large subunit ribosomal protein L55 [K17436]
- PTCD3 (101549390): pentatricopeptide repeat domain-containing protein 3 (small subunit ribosomal protein S39) [K17659]
